Glyoxylate cycle in Hymenobacter metallicola

Class: Carbohydrate metabolism. Proteins placed by automatic annotation (unreviewed entries).

Sub-pathway: (S)-malate from isocitrate
Step 2 of 2: malate synthase (EC 2.3.3.9). Genes: aceB (E5K02_21810, A0A4Z0Q0I9)
  glyoxylate + acetyl-CoA + H2O = (S)-malate + CoA + H(+) [RHEA:18181]
